Organism: Marinicauda pacifica. Proteins placed by automatic annotation (unreviewed entries).

Member: glucose-6-phosphate isomerase (EC 5.3.1.9). Genes: pgi (E5162_10345, A0A4S2H8A7)
  alpha-D-glucose 6-phosphate = beta-D-fructose 6-phosphate [RHEA:11816]
Member: triose-phosphate isomerase (EC 5.3.1.1). Genes: tpiA (E5162_04110, A0A4S2HEH4)
  D-glyceraldehyde 3-phosphate = dihydroxyacetone phosphate [RHEA:18585]

Pathway: gluconeogenesis (carbohydrate biosynthesis) in Marinicauda pacifica.
